Photosynthesis > photorespiration > hydroxypyruvate reductase activities > non-peroxisomal hydroxypyruvate reductase (HPR)
Oryza sativa Japonica Group, MapMan bin assignment (MapMan store resource 541)

Identifier: 1.3.6.2
Parent bin: Photosynthesis > photorespiration > hydroxypyruvate reductase activities

Genes assigned to this bin (5):
LOC4327189 LOC4334913 LOC4334914 LOC4334915 LOC4334916
